Glucosinolate biosynthesis in Dialister hominis
Subsystem of 2582419.3 (emmamglass/ProbioticsAndWomensHealth), a genome-scale metabolic model of Dialister hominis. It holds 6 reactions and 2 genes.
The model file names no subsystems; reactions are grouped by the subsystem or pathway that their identifiers have in BiGG, VMH, KEGG or MetaCyc, so a group may be only a fragment of its pathway.
Identifiers like dho:Dia5BBH33_01440 are KEGG genes, often of other species, which seem to stand in for this genome's matching genes.

1. 2-(2'-methylthio)ethylmalate hydroxymutase (rxn13975_c), EC 5.4.4.-
   2-(2'-Methylthio)ethylmalate ⇌ 3-(2'-Methylthio)ethylmalate  (cytosol)
   Genes: dho:Dia5BBH33_01440 or dho:Dia5BBH33_14460

2. 2-(3'-methylthio)heptylmalate hydroxymutase (rxn14156_c), EC 5.4.4.-
   2-(7'-Methylthio)heptylmalate ⇌ 3-(7'-Methylthio)heptylmalate  (cytosol)
   Genes: dho:Dia5BBH33_01440 or dho:Dia5BBH33_14460

3. 2-(3'-methylthio)butylmalate hydroxymutase (rxn14059_c), EC 5.4.4.-
   2-(4'-Methylthio)butylmalate ⇌ 3-(4'-Methylthio)butylmalate  (cytosol)
   Genes: dho:Dia5BBH33_01440 or dho:Dia5BBH33_14460

4. 2-(3'-methylthio)pentylmalate hydroxymutase (rxn14278_c), EC 5.4.4.-
   2-(5'-Methylthio)pentylmalate ⇌ 3-(5'-Methylthio)pentylmalate  (cytosol)
   Genes: dho:Dia5BBH33_01440 or dho:Dia5BBH33_14460

5. 2-(3'-methylthio)hexylmalate hydroxymutase (rxn13995_c), EC 5.4.4.-
   2-(6'-Methylthio)hexylmalate ⇌ 3-(6'-Methylthio)hexylmalate  (cytosol)
   Genes: dho:Dia5BBH33_01440 or dho:Dia5BBH33_14460

6. 2-(3'-methylthio)propylmalate hydroxymutase (rxn14248_c), EC 5.4.4.-
   2-(3'-Methylthio)propylmalate ⇌ 3-(3'-Methylthio)propylmalate  (cytosol)
   Genes: dho:Dia5BBH33_01440 or dho:Dia5BBH33_14460

Genes: dho:Dia5BBH33_01440, dho:Dia5BBH33_14460